# RNA biosynthesis > transcriptional regulation > C2C2 transcription factor superfamily > GATA trancription factor families > transcription factor (C-GATA)

Organism: Aquilegia oxysepala
Source: MapMan bin assignment (PLAZA 5.0)

Genes assigned to this bin (6):
Aqoxy5G01359, Aqoxy5G01360, Aqoxy5G01361, Aqoxy6G00827, Aqoxy6G00828, Aqoxy7G02872

Identifier: 15.5.1.3.2
Parent bin: RNA biosynthesis > transcriptional regulation > C2C2 transcription factor superfamily > GATA trancription factor families
